Protein homeostasis > protein quality control > ER Quality Control (ERQC) machinery > BiP chaperone system > ERdj3B-BiP-SDF2 chaperone complex > chaperone component BiP
Helianthus annuus, MapMan bin assignment (PLAZA 5.0)

Identifier: 19.1.1.2.1.1
Parent bin: Protein homeostasis > protein quality control > ER Quality Control (ERQC) machinery > BiP chaperone system > ERdj3B-BiP-SDF2 chaperone complex

Genes assigned to this bin (8):
HanXRQChr05g0129571, HanXRQChr09g0248431, HanXRQChr10g0313391, HanXRQChr12g0360751, HanXRQChr12g0376851, HanXRQChr14g0455881, HanXRQChr15g0471021, HanXRQChr16g0515971
